L-proline biosynthesis in Pseudoduganella violacea

Class: Amino-acid biosynthesis. Proteins placed by automatic annotation (unreviewed entries).

Sub-pathway: L-glutamate 5-semialdehyde from L-glutamate
Step 1 of 2: glutamate 5-kinase (EC 2.7.2.11). Genes: proB (FHS03_004189, A0A7W5FVT7)
  L-glutamate + ATP = L-glutamyl 5-phosphate + ADP [RHEA:14877]
Step 2 of 2: glutamate-5-semialdehyde dehydrogenase (EC 1.2.1.41). Genes: proA (FHS03_002874, A0A7W5BAY9)
  L-glutamate 5-semialdehyde + phosphate + NADP(+) = L-glutamyl 5-phosphate + NADPH + H(+) [RHEA:19541]

Sub-pathway: L-proline from L-glutamate 5-semialdehyde
Step 1 of 1: pyrroline-5-carboxylate reductase (EC 1.5.1.2). Genes: proC (FHS03_002234, A0A7W5FUI1)
  L-proline + NADP(+) = (S)-1-pyrroline-5-carboxylate + NADPH + 2 H(+) [RHEA:14109]
  L-proline + NAD(+) = (S)-1-pyrroline-5-carboxylate + NADH + 2 H(+) [RHEA:14105]
